Organism: Aquitalea magnusonii. Proteins placed by automatic annotation (unreviewed entries).

Sub-pathway: menaquinol from 1,4-dihydroxy-2-naphthoate
Step 2 of 2: demethylmenaquinone methyltransferase (EC 2.1.1.163); 2-methoxy-6-polyprenyl-1,4-benzoquinol methylase (EC 2.1.1.201). Genes: ubiE (DLM_0172, A0A0F3KR99), ubiE (DFR38_108162, A0A318JKW3)
  a 2-demethylmenaquinol + S-adenosyl-L-methionine = a menaquinol + S-adenosyl-L-homocysteine + H(+) [RHEA:42640]
  a 2-methoxy-6-(all-trans-polyprenyl)benzene-1,4-diol + S-adenosyl-L-methionine = a 5-methoxy-2-methyl-3-(all-trans-polyprenyl)benzene-1,4-diol + S-adenosyl-L-homocysteine + H(+) [RHEA:28286]

Not placed at a step:
Other members. Genes: DFR38_10323 (A0A318JGZ6), DLM_4352 (A0A3G9GWN1)

Pathway: menaquinone biosynthesis (quinol/quinone metabolism) in Aquitalea magnusonii.
